16bestgem Ascophyllum nodosum MALE: phosphatidate biosynthesis (yeast)
Organism: Ascophyllum nodosum
5 reactions and 39 genes.

1. sn-Glycerol-3-phosphate:NAD+ 2-oxidoreductase
   glycerone phosphate + NADH + H+ → NAD+ + sn-glycerol 3-phosphate  (cytosol)
   Genes: (A_nodosum_M_contig28_54_10) or (A_nodosum_M_contig3395_4_2) or (A_nodosum_M_contig26_48_3) or (A_nodosum_M_contig3395_4_2 and A_nodosum_M_contig423_16_1) or (A_nodosum_M_contig423_16_1)

2. RXNQT-4385
   oleoyl-CoA + sn-glycerol 3-phosphate → 1-oleoyl-sn-glycerol 3-phosphate + CoA  (cytosol)
   Genes: (A_nodosum_M_contig1412_3_24) or (A_nodosum_M_contig1201_14_4) or (A_nodosum_M_contig2629_2_1 and A_nodosum_M_contig3373_1_1 and A_nodosum_M_contig280_40_1 and A_nodosum_M_contig1969_1_1 and A_nodosum_M_contig2480_8_1) or (A_nodosum_M_contig1969_1_1 and A_nodosum_M_contig3373_1_1 and A_nodosum_M_contig2629_2_1) or (A_nodosum_M_contig14735_2_1) or (A_nodosum_M_contig5213_6_1) or (A_nodosum_M_contig254_37_1) or (A_nodosum_M_contig280_40_1) or (A_nodosum_M_contig3244_2_1) or (A_nodosum_M_contig1073_2_1) or (A_nodosum_M_contig308_38_1)

3. RXN-15043
   oleoyl-CoA + 1-oleoyl-sn-glycerol 3-phosphate → bisoleoyl phosphatidate + CoA  (cytosol)
   Genes: (A_nodosum_M_contig50_118_1) or (A_nodosum_M_contig1679_11_2) or (A_nodosum_M_contig168_35_1) or (A_nodosum_M_contig2587_1_1 and A_nodosum_M_contig1419_7_1) or (A_nodosum_M_contig359_16_1) or (A_nodosum_M_contig932_17_1) or (A_nodosum_M_contig50_89_1) or (A_nodosum_M_contig355_38_1) or (A_nodosum_M_contig2587_1_1) or (A_nodosum_M_contig774_12_1) or (A_nodosum_M_contig35_136_1) or (A_nodosum_M_contig1006_13_1) or (A_nodosum_M_contig616_4_1) or (A_nodosum_M_contig884_10_1) or (A_nodosum_M_contig919_11_1) or (A_nodosum_M_contig9301_1_1 and A_nodosum_M_contig92_47_2) or (A_nodosum_M_contig1006_13_1 and A_nodosum_M_contig616_4_1) or (A_nodosum_M_contig92_8_1 and A_nodosum_M_contig67_52_2) or (A_nodosum_M_contig1006_13_1 and A_nodosum_M_contig884_10_1 and A_nodosum_M_contig616_4_1) or (A_nodosum_M_contig8107_1_5) or (A_nodosum_M_contig1419_7_1)

4. RXN-15044
   glycerone phosphate + oleoyl-CoA → 1-oleoyl-2-lyso-glycerone phosphate + CoA  (cytosol)
   Genes: (A_nodosum_M_contig910_22_1) or (A_nodosum_M_contig1201_14_4)

5. acylglycerone-phosphate reductase
   1-oleoyl-2-lyso-glycerone phosphate + NADPH + H+ → 1-oleoyl-sn-glycerol 3-phosphate + NADP+  (cytosol)
   Genes: A_nodosum_M_contig874_10_1